DNA replication - Heterocephalus glaber (naked mole-rat)
KEGG pathway hgl03030
Organism: Heterocephalus glaber (naked mole-rat) (Eukaryotes > Animals > Mammals > Rodents)
The steps and any description are KEGG's general ones. This genome's genes are matched to them by orthology.
Class: Genetic Information Processing > Replication and repair

Genes:
- Mcm5 (101708511): minichromosome maintenance complex component 5 [K02209; EC 5.6.2.3]
- Mcm7 (101724967): minichromosome maintenance complex component 7 [K02210; EC 5.6.2.3]
- Mcm4 (101721409): minichromosome maintenance complex component 4 [K02212; EC 5.6.2.3]
- Pola1 (101701641): DNA polymerase alpha 1, catalytic subunit [K02320; EC 2.7.7.7]
- Pola2 (101725812): DNA polymerase alpha subunit B [K02321]
- Pole (101720520): DNA polymerase epsilon, catalytic subunit [K02324; EC 2.7.7.7]
- Pole2 (101705066): DNA polymerase epsilon 2, accessory subunit [K02325; EC 2.7.7.7]
- Pole3 (101701491): DNA polymerase epsilon 3, accessory subunit [K02326; EC 2.7.7.7]
- Pold1 (101699680): DNA polymerase delta 1, catalytic subunit [K02327; EC 2.7.7.7]
- Pold2 (101722261): DNA polymerase delta 2, accessory subunit [K02328]
- 101711827: DNA replication licensing factor MCM2-like [K02540; EC 5.6.2.3]
- Mcm2 (106007526): DNA replication licensing factor MCM2-like [K02540; EC 5.6.2.3]
- Mcm3 (101719015): minichromosome maintenance complex component 3 [K02541; EC 5.6.2.3]
- Mcm6 (101698140): minichromosome maintenance complex component 6 [K02542; EC 5.6.2.3]
- Prim1 (101700362): primase (DNA) subunit 1 [K02684; EC 2.7.7.102]
- 101710308: DNA primase large subunit [K02685]
- Prim2 (101718999): DNA primase large subunit [K02685]
- Ssbp1 (101707844): single stranded DNA binding protein 1 [K03111]
- Rnaseh1 (101714624): ribonuclease H1 [K03469; EC 3.1.26.4]
- Pold3 (101708160): DNA polymerase delta 3, accessory subunit [K03504]
- Pold4 (101706646): DNA polymerase delta 4, accessory subunit [K03505]
- 101711731: DNA polymerase epsilon subunit 4 [K03506; EC 2.7.7.7]
- Pole4 (101721926): DNA polymerase epsilon 4, accessory subunit [K03506; EC 2.7.7.7]
- Fen1 (101698770): flap structure-specific endonuclease 1 [K04799; EC 3.1.-.-]
- Pcna (101714005): proliferating cell nuclear antigen [K04802]
- Rpa1 (101698906): replication protein A1 [K07466]
- Rpa2 (101708546): replication protein A2 [K10739]
- Rpa3 (101708155): replication protein A3 [K10740]
- Rpa4 (106008038): replication protein A4 [K10741]
- Dna2 (101702298): DNA replication helicase/nuclease 2 [K10742; EC 5.6.2.3, 3.1.-.-]
- Rnaseh2a (101714999): ribonuclease H2 subunit A [K10743; EC 3.1.26.4]
- Rnaseh2b (101718186): ribonuclease H2 subunit B [K10744]
- Rnaseh2c (101716160): ribonuclease H2 subunit C [K10745]
- Lig1 (101702301): DNA ligase 1 [K10747; EC 6.5.1.1, 6.5.1.6, 6.5.1.7]
- Rfc1 (101697246): replication factor C subunit 1 [K10754]
- Rfc2 (101697046): replication factor C subunit 2 [K10755]
- Rfc4 (101719049): replication factor C subunit 4 [K10755]
- Rfc5 (101710167): replication factor C subunit 5 [K10756]
- Rfc3 (101723031): replication factor C subunit 3 [K10756]
